Organism: Rhizopogon vesiculosus. Proteins placed by automatic annotation (unreviewed entries).

Sub-pathway: protein N(6)-(lipoyl)lysine from octanoyl-[acyl-carrier-protein]
Step 1 of 2: lipoyl(octanoyl) transferase (EC 2.3.1.181). Genes: AZE42_00242 (A0A1J8R5W6)
  octanoyl-[ACP] + L-lysyl-[protein] = N(6)-octanoyl-L-lysyl-[protein] + holo-[ACP] + H(+) [RHEA:17665]
Step 2 of 2: lipoyl synthase (EC 2.8.1.8). Genes: AZE42_00291 (A0A1J8PSR2)
  [[Fe-S] cluster scaffold protein carrying a second [4Fe-4S](2+) cluster] + N(6)-octanoyl-L-lysyl-[protein] + 2 oxidized [2Fe-2S]-[ferredoxin] + 2 S-adenosyl-L-methionine + 4 H(+) = [[Fe-S] cluster scaffold protein] + N(6)-[(R)-dihydrolipoyl]-L-lysyl-[protein] + 4 Fe(3+) + 2 hydrogen sulfide + 2 5'-deoxyadenosine + 2 L-methionine + 2 reduced [2Fe-2S]-[ferredoxin] [RHEA:16585]

Pathway: protein lipoylation via endogenous pathway (protein modification) in Rhizopogon vesiculosus.
